7-cyano-7-deazaguanine biosynthesis in Marinobacter nitratireducens

Class: Purine metabolism. Proteins placed by automatic annotation (unreviewed entries).

Member: 6-carboxytetrahydropterin synthase (EC 4.1.2.50). Genes: D777_00645 (A0A072N3C4)
  7,8-dihydroneopterin 3'-triphosphate + H2O = 6-carboxy-5,6,7,8-tetrahydropterin + triphosphate + acetaldehyde + 2 H(+) [RHEA:27966]
Member: 7-carboxy-7-deazaguanine synthase (EC 4.3.99.3). Genes: queE (D777_03044, A0A072MYR6)
  6-carboxy-5,6,7,8-tetrahydropterin + H(+) = 7-carboxy-7-carbaguanine + NH4(+) [RHEA:27974]
Member: 7-cyano-7-deazaguanine synthase (EC 6.3.4.20). Genes: queC (D777_03043, A0A072MXZ3)
  7-carboxy-7-carbaguanine + NH4(+) + 2 ATP = 7-cyano-7-carbaguanine + 2 AMP + 2 diphosphate + 2 H(+) [RHEA:27982]
